Cell cycle organisation > cell cycle control > cyclin-dependent regulation > cyclin activities > cyclin (CYCB)
Hordeum vulgare, MapMan bin assignment (PLAZA 5.0)

Identifier: 13.1.1.1.2
Parent bin: Cell cycle organisation > cell cycle control > cyclin-dependent regulation > cyclin activities

Genes assigned to this bin (8):
- Horvu_MOREX_1H01G434000
- Horvu_MOREX_1H01G434100
- Horvu_MOREX_1H01G434600
- Horvu_MOREX_2H01G585100
- Horvu_MOREX_2H01G694100
- Horvu_MOREX_3H01G262800
- Horvu_MOREX_3H01G480100
- Horvu_MOREX_7H01G740800
